EMBL GEMs Massilia yuzhufengensis CGMCC 1 12041: 4 hydroxyphenylacetate catabolism
Organism: Massilia yuzhufengensis CGMCC 1 12041
6 reactions and 3 genes.
The model file names no subsystems; reactions are grouped by the subsystem or pathway that their identifiers have in BiGG, VMH, KEGG or MetaCyc, so a group may be only a fragment of its pathway.

1. 5 carboxymethyl 2 hydroxymuconate delta isomerase, EC 5.3.3.10
   5-Carboxymethyl-2-hydroxymuconate -> 5-Carboxy-2-oxohept-3-enedioate  (cytosol)

2. 5 carboxy 2 oxohept 3 enedioate decarboxylation
   H+ + 5-Carboxy-2-oxohept-3-enedioate -> CO2 + 2-Hydroxyhepta-2-4-dienedioate  (cytosol)
   Genes: WP_091875374.1 or WP_091875400.1 or WP_091876295.1

3. 2hh24dd hydratase
   H2O + 2-Hydroxyhepta-2-4-dienedioate -> 4-Hydroxy-2-ketopimelate  (cytosol)

4. 4h2kpi Lyase, EC 4.1.2.52
   4-Hydroxy-2-ketopimelate -> Pyruvate + Succinic semialdehyde  (cytosol)

5. 4 hydroxyphenylacetate 3 monooxygenase nadh, EC 1.14.14.9
   H+ + NADH + O2 + 4-Hydroxyphenylacetate -> H2O + NAD+ + 3-4-Dihydroxyphenylacetate  (cytosol)

6. 3 4 dihydroxyphenylacetate 2 3 dioxygenase, EC 1.13.11.15
   O2 + 3-4-Dihydroxyphenylacetate -> H+ + 2-Hydroxy-5-carboxymethylmuconate-Semialdehyde  (cytosol)

Genes: WP_091875374.1, WP_091875400.1, WP_091876295.1